Membrane bioenergetics in Sediminibacillus albus CGMCC 1 6502
Subsystem of EMBL GEMs Sediminibacillus albus CGMCC 1 6502, a genome-scale metabolic model of Sediminibacillus albus CGMCC 1 6502. It holds 4 reactions and 8 genes.
The model file names no subsystems; reactions are grouped by the subsystem or pathway that their identifiers have in BiGG, VMH, KEGG or MetaCyc, so a group may be only a fragment of its pathway.

1. FMN reductase  NADPH dependent
   FMN + H+ + NADPH -> NADP+ + Flavin mononucleotide reduced  (cytosol)

2. Menaquinol oxidase  71 protons
   2 H+ [cytosol] + 0.5 O2 [cytosol] + Menaquinol 7 [cytosol] -> H2O [cytosol] + 2 H+ [extracellular space] + Menaquinone 7 [cytosol]
   Genes: WP_093211178.1 and WP_093211181.1

3. NADH dehydrogenase  Menaquinone 7  no proton
   H+ + NADH + Menaquinone 7 -> NAD+ + Menaquinol 7  (cytosol)
   Genes: WP_093213047.1 or WP_093213383.1

4. Menauinol oxidase  72 protons
   4 H+ [cytosol] + 0.5 O2 [cytosol] + Menaquinol 7 [cytosol] -> H2O [cytosol] + 4 H+ [extracellular space] + Menaquinone 7 [cytosol]
   Genes: WP_093211849.1 and WP_093211851.1 and WP_093211853.1 and WP_093211855.1